# Nucleotide excision repair - Lactobacillus helsingborgensis
KEGG pathway lhs03420
Organism: Lactobacillus helsingborgensis (Prokaryotes > Bacteria > Bacilli > Lactobacillus)
The steps and any description are KEGG's general ones. This genome's genes are matched to them by orthology.
Class: Genetic Information Processing > Replication and repair

Genes:
- mfd (DLD54_06865): transcription-repair coupling factor [K03723; EC 5.6.2.4]
- DLD54_03175: excinuclease ABC subunit UvrA [K03701]
- DLD54_08545: excinuclease ABC subunit
- DLD54_03170: excinuclease ABC subunit
- DLD54_04130: excinuclease ABC subunit
